2219225.11 (emmamglass/ProbioticsAndWomensHealth): Vitamin B6 metabolism
Organism: Pseudomonas asiatica
14 reactions and 12 genes.
The model file names no subsystems; reactions are grouped by the subsystem or pathway that their identifiers have in BiGG, VMH, KEGG or MetaCyc, so a group may be only a fragment of its pathway.
Gene identifiers with a prefix, such as ppud:DW66_1698, appear to be sequence matches in KEGG and can belong to other species.

reaction | equation | compartment | EC | gene rule | PMID
O-Phospho-4-hydroxy-L-threonine:2-oxoglutarate aminotransferase | 4-(Phosphonooxy)-threonine + 2-Oxoglutarate ⇌ 2-Oxo-3-hydroxy-4-phosphobutanoate + L-Glutamate | cytosol | 2.6.1.52 | ppud:DW66_1698 | -
4-phospho-D-erythronate:NAD+ 2-oxidoreductase | NAD + 4-Phosphoerythronate ⇌ 2-Oxo-3-hydroxy-4-phosphobutanoate + NADH + H+ | cytosol | 1.1.1.290 | ppuh:B479_08205 | -
O-Phospho-4-hydroxy-L-threonine phospho-lyase (adding water) | H2O + 4-(Phosphonooxy)-threonine → 4-Hydroxy-L-threonine + Phosphate | cytosol | 4.2.3.1 | ppu:PP_1471 or ppuh:B479_03760 | -
Pyridoxine:oxygen oxidoreductase (deaminating) | Pyridoxol + O2 → Pyridoxal + H2O2 | cytosol | 1.1.3.12, 1.4.3.5 | ppuh:B479_20705 or ppuh:B479_16565 | -
Rxnbwi-11.D | ATP + Pyridoxal ⇌ ADP + Pyridoxal phosphate + H+ | cytosol | 2.7.1.35 | ppt:PPS_5206 | -
Pyridoxamine:oxygen oxidoreductase (deaminating) | PM + H2O + O2 → NH3 + H2O2 + Pyridoxal | cytosol | 1.4.3.5 | ppuh:B479_20705 or ppuh:B479_16565 | -
NAD-dependent threonine 4-phosphate dehydrogenase | NAD + 4-(Phosphonooxy)-threonine ⇌ 2-Amino-3-oxo-4-phosphonooxybutyrate + NADH + H+ | cytosol | 1.1.1.262 | ppuh:B479_02490 or rhj:HZY79_12550 | -
rxn05116 | H+ + 2-Amino-3-oxo-4-phosphonooxybutyrate → 3-Amino-2-oxopropyl phosphate + CO2 | cytosol | - | ppuh:B479_02490 or rhj:HZY79_12550 | -
pyridoxine 5'-phosphate synthase | 3-Amino-2-oxopropyl phosphate + 1-deoxy-D-xylulose5-phosphate → 2 H2O + Phosphate + H+ + Pyridoxine phosphate | cytosol | 2.6.99.2 | ctt:CtCNB1_0984 or ppuh:B479_21115 | -
1.4.3.5 (Plastidal) | Pyridoxine phosphate + O2 → Pyridoxal phosphate + H2O2 | cytosol | 1.4.3.5 | ppuh:B479_20705 or ppuh:B479_16565 | -
2.7.1.35 (Plastidal) | ATP + Pyridoxol ⇌ ADP + H+ + Pyridoxine phosphate | cytosol | 2.7.1.-, 2.7.1.35 | ppt:PPS_5206 | -
2.7.1.35 (Plastidal) | ATP + PM ⇌ ADP + H+ + Pyridoxamine phosphate | cytosol | 2.7.1.35 | ppt:PPS_5206 | -
1.4.3.5 (Plastidal) | Pyridoxamine phosphate + H2O + O2 → NH3 + Pyridoxal phosphate + H2O2 | cytosol | 1.4.3.5 | ppuh:B479_20705 or ppuh:B479_16565 | -
D-erythrose 4-phosphate:NAD+ oxidoreductase | H2O + NAD + D-Erythrose4-phosphate ⇌ 4-Phosphoerythronate + NADH + 2 H+ | cytosol | 1.2.1.72 | ppuh:B479_24280 | -

Genes: ppud:DW66_1698, ppu:PP_1471, ppuh:B479_03760, ppuh:B479_20705, ppuh:B479_16565, ppuh:B479_02490, rhj:HZY79_12550, ppt:PPS_5206, ppuh:B479_24280, ctt:CtCNB1_0984, ppuh:B479_21115, ppuh:B479_08205